Araha.20259s0002 targets
Arabidopsis halleri, PlantRegMap

Method: promoter scan with the factor's binding motif, no further support

Genes with the motif in their promoter (718):
Araha.0018s0006, Araha.0038s0001, Araha.0059s0001, Araha.0091s0019, Araha.0105s0007, Araha.0111s0004, Araha.0129s0001, Araha.0146s0002, Araha.0253s0001, Araha.0278s0002, Araha.0297s0001, Araha.0297s0010, Araha.0303s0004, Araha.0303s0009, Araha.0303s0012, Araha.0354s0001, Araha.0368s0012, Araha.0368s0015, Araha.0393s0004, Araha.0395s0005, Araha.0420s0002, Araha.0439s0004, Araha.0439s0005, Araha.0488s0003, Araha.0490s0007,
Araha.0513s0002, Araha.0518s0003, Araha.0525s0011, Araha.0550s0053, Araha.0625s0003, Araha.0625s0004, Araha.0650s0015, Araha.0656s0002, Araha.0656s0018, Araha.0656s0019, Araha.0709s0001, Araha.0738s0001, Araha.0764s0001, Araha.0783s0007, Araha.0783s0008, Araha.0792s0007, Araha.0843s0001, Araha.0877s0005, Araha.0879s0001, Araha.0889s0001, Araha.0889s0002, Araha.0889s0005, Araha.0898s0007, Araha.10007s0012, Araha.10037s0003,
Araha.1006s0001, Araha.10168s0004, Araha.10230s0007, Araha.10230s0012, Araha.10304s0001, Araha.10415s0019, Araha.10429s0001, Araha.10451s0001, Araha.10590s0001, Araha.10590s0008, Araha.10593s0001, Araha.1061s0008, Araha.1062s0008, Araha.10643s0016, Araha.10656s0010, Araha.10656s0011, Araha.10656s0012, Araha.10789s0012, Araha.10795s0001, Araha.10817s0006, Araha.10835s0007, Araha.1084s0032, Araha.10862s0009, Araha.10914s0001, Araha.10949s0001,
Araha.10976s0001, Araha.11038s0001, Araha.11074s0002, Araha.11211s0001, Araha.11237s0003, Araha.11242s0004, Araha.11242s0005, Araha.11325s0003, Araha.11355s0003, Araha.11355s0007, Araha.1135s0001, Araha.11372s0004, Araha.1138s0018, Araha.11429s0001, Araha.11551s0011, Araha.11551s0021, Araha.1159s0013, Araha.11601s0005, Araha.11660s0008, Araha.11664s0011, Araha.11664s0012, Araha.11715s0003, Araha.11737s0004, Araha.11756s0016, Araha.11756s0028,
Araha.11756s0052, Araha.11756s0176, Araha.11756s0233, Araha.11756s0249, Araha.11756s0265, Araha.11756s0372, Araha.11756s0422, Araha.11782s0001, Araha.11782s0002, Araha.1192s0002, Araha.11952s0007, Araha.1197s0003, Araha.12043s0001, Araha.12057s0003, Araha.12090s0004, Araha.12146s0010, Araha.12255s0002, Araha.12285s0005, Araha.12285s0006, Araha.12369s0007, Araha.12381s0005, Araha.12408s0005, Araha.1240s0003, Araha.12420s0004, Araha.12450s0004,
Araha.12521s0003, Araha.1254s0002, Araha.1254s0003, Araha.1261s0005, Araha.12632s0007, Araha.12632s0008, Araha.12732s0003, Araha.12732s0009, Araha.12732s0015, Araha.12732s0028, Araha.12795s0008, Araha.12795s0009, Araha.12795s0010, Araha.12798s0006, Araha.12798s0017, Araha.12896s0003, Araha.1295s0014, Araha.13048s0013, Araha.13094s0001, Araha.13097s0001, Araha.13143s0003, Araha.1323s0017, Araha.1325s0003, Araha.1325s0009, Araha.13266s0004,
Araha.1329s0007, Araha.1329s0013, Araha.13513s0003, Araha.13525s0012, Araha.1353s0008, Araha.13567s0004, Araha.13651s0008, Araha.13672s0006, Araha.13696s0005, Araha.13696s0007, Araha.13706s0003, Araha.13825s0007, Araha.13825s0008, Araha.13863s0002, Araha.13863s0005, Araha.13924s0004, Araha.13924s0009, Araha.13949s0009, Araha.13956s0001, Araha.14007s0016, Araha.14007s0017, Araha.1403s0011, Araha.1403s0012, Araha.1403s0015, Araha.14055s0004,
Araha.1412s0007, Araha.1412s0012, Araha.14169s0001, Araha.14169s0008, Araha.14171s0001, Araha.14186s0002, Araha.1426s0002, Araha.14349s0003, Araha.1448s0010, Araha.14540s0009, Araha.14593s0002, Araha.1474s0010, Araha.14840s0003, Araha.14898s0001, Araha.14910s0003, Araha.14940s0002, Araha.15110s0004, Araha.15314s0002, Araha.15521s0012, Araha.1554s0001, Araha.15678s0001, Araha.15705s0010, Araha.15719s0007, Araha.1578s0019, Araha.15831s0001,
Araha.15883s0001, Araha.15929s0005, Araha.16110s0010, Araha.16118s0002, Araha.16118s0004, Araha.1612s0018, Araha.16250s0003, Araha.16261s0008, Araha.16313s0006, Araha.16335s0002, Araha.1634s0003, Araha.1635s0004, Araha.16400s0007, Araha.16425s0001, Araha.1644s0003, Araha.16488s0010, Araha.16492s0002, Araha.1657s0007, Araha.16647s0002, Araha.16798s0004, Araha.16804s0009, Araha.16829s0001, Araha.16970s0001, Araha.17006s0011, Araha.17083s0005,
Araha.17220s0001, Araha.17269s0001, Araha.17376s0002, Araha.1742s0002, Araha.17548s0002, Araha.17548s0003, Araha.17586s0001, Araha.17586s0003, Araha.17613s0007, Araha.17613s0008, Araha.17616s0011, Araha.17616s0013, Araha.17634s0003, Araha.17647s0002, Araha.17647s0004, Araha.17654s0001, Araha.17708s0002, Araha.17727s0002, Araha.17796s0001, Araha.17851s0003, Araha.17851s0004, Araha.17897s0001, Araha.1790s0002, Araha.18004s0004, Araha.18191s0001,
Araha.1819s0002, Araha.18268s0003, Araha.18276s0001, Araha.18293s0003, Araha.18319s0006, Araha.1835s0014, Araha.1845s0002, Araha.18479s0018, Araha.18528s0004, Araha.18545s0008, Araha.18658s0006, Araha.1865s0008, Araha.18696s0011, Araha.1871s0009, Araha.18741s0002, Araha.18756s0009, Araha.18775s0001, Araha.1893s0007, Araha.19012s0001, Araha.19039s0002, Araha.1909s0001, Araha.19152s0003, Araha.19157s0009, Araha.19157s0013, Araha.1918s0009,
Araha.1918s0010, Araha.19218s0005, Araha.19287s0004, Araha.19321s0006, Araha.19449s0007, Araha.19449s0017, Araha.19457s0002, Araha.19476s0002, Araha.1947s0009, Araha.1947s0010, Araha.19508s0001, Araha.1964s0003, Araha.1976s0002, Araha.19845s0012, Araha.19868s0003, Araha.19890s0001, Araha.19896s0001, Araha.19926s0010, Araha.19984s0002, Araha.2031s0005, Araha.20322s0001, Araha.20369s0001, Araha.20468s0005, Araha.20560s0009, Araha.2056s0009,
Araha.20723s0001, Araha.20765s0007, Araha.20861s0001, Araha.2099s0011, Araha.21010s0001, Araha.21099s0005, Araha.21181s0002, Araha.21181s0003, Araha.21183s0001, Araha.2120s0003, Araha.2124s0005, Araha.21275s0003, Araha.21283s0003, Araha.21295s0002, Araha.2131s0001, Araha.21335s0004, Araha.21372s0006, Araha.2138s0007, Araha.2138s0008, Araha.21767s0001, Araha.2177s0015, Araha.21812s0001, Araha.21824s0001, Araha.2211s0001, Araha.2214s0009,
Araha.2214s0010, Araha.2214s0015, Araha.2219s0001, Araha.22287s0009, Araha.22287s0011, Araha.22316s0002, Araha.2234s0005, Araha.22514s0001, Araha.22521s0001, Araha.22585s0002, Araha.22650s0005, Araha.22650s0006, Araha.22795s0004, Araha.2295s0003, Araha.2296s0023, Araha.2296s0028, Araha.23046s0001, Araha.23046s0004, Araha.2306s0007, Araha.2310s0019, Araha.23129s0001, Araha.2321s0010, Araha.23328s0004, Araha.23363s0003, Araha.23368s0007,
Araha.23390s0001, Araha.23444s0011, Araha.23444s0013, Araha.23508s0002, Araha.23599s0008, Araha.2361s0008, Araha.23687s0001, Araha.23810s0011, Araha.2389s0014, Araha.2389s0016, Araha.2389s0018, Araha.2389s0023, Araha.2389s0024, Araha.24095s0001, Araha.24158s0002, Araha.24158s0003, Araha.2415s0003, Araha.2415s0004, Araha.24206s0002, Araha.24237s0005, Araha.2449s0006, Araha.24789s0003, Araha.24789s0005, Araha.24820s0005, Araha.24859s0002,
Araha.24859s0003, Araha.2490s0001, Araha.25108s0001, Araha.2516s0003, Araha.25182s0004, Araha.25307s0001, Araha.2541s0007, Araha.25488s0003, Araha.2561s0001, Araha.25676s0005, Araha.2584s0002, Araha.2588s0001, Araha.26132s0002, Araha.26185s0003, Araha.26186s0007, Araha.26207s0003, Araha.26365s0007, Araha.2637s0010, Araha.26411s0001, Araha.26422s0001, Araha.26563s0004, Araha.26563s0005, Araha.2660s0009, Araha.26665s0001, Araha.26667s0001,
Araha.2668s0002, Araha.26987s0001, Araha.27097s0002, Araha.2716s0007, Araha.2722s0006, Araha.27235s0002, Araha.27367s0001, Araha.27509s0002, Araha.2752s0001, Araha.27544s0001, Araha.27544s0002, Araha.2759s0008, Araha.27768s0001, Araha.27810s0002, Araha.27810s0003, Araha.2782s0004, Araha.27935s0001, Araha.27944s0001, Araha.28070s0004, Araha.28134s0005, Araha.28176s0001, Araha.2878s0013, Araha.28926s0002, Araha.28926s0004, Araha.29023s0003,
Araha.29072s0001, Araha.2912s0004, Araha.29199s0001, Araha.2933s0001, Araha.2935s0004, Araha.29402s0004, Araha.2965s0005, Araha.2985s0002, Araha.29920s0001, Araha.3012s0003, Araha.3012s0004, Araha.30177s0007, Araha.3034s0002, Araha.3034s0012, Araha.3034s0036, Araha.3072s0003, Araha.30768s0002, Araha.30910s0002, Araha.3091s0001, Araha.3093s0007, Araha.3093s0011, Araha.3093s0012, Araha.3105s0019, Araha.3105s0030, Araha.3105s0031,
Araha.3105s0042, Araha.3105s0043, Araha.31136s0001, Araha.3133s0001, Araha.3147s0003, Araha.3147s0011, Araha.31737s0012, Araha.31801s0002, Araha.3199s0024, Araha.3212s0005, Araha.32416s0001, Araha.32683s0003, Araha.32804s0003, Araha.33007s0001, Araha.33216s0003, Araha.33322s0001, Araha.33520s0003, Araha.3353s0007, Araha.3353s0009, Araha.33615s0006, Araha.3362s0023, Araha.3365s0016, Araha.3390s0003, Araha.3390s0004, Araha.33985s0002,
Araha.33991s0002, Araha.3403s0007, Araha.3403s0008, Araha.34065s0001, Araha.3417s0004, Araha.3451s0004, Araha.3455s0003, Araha.34731s0002, Araha.35000s0002, Araha.35002s0001, Araha.35014s0001, Araha.3507s0002, Araha.35209s0001, Araha.3539s0006, Araha.35400s0003, Araha.3578s0004, Araha.35963s0001, Araha.3596s0006, Araha.3597s0004, Araha.36362s0004, Araha.36951s0001, Araha.37234s0005, Araha.37337s0003, Araha.37613s0002, Araha.37613s0003,
Araha.3774s0003, Araha.3780s0002, Araha.3789s0002, Araha.38036s0001, Araha.3809s0004, Araha.38372s0007, Araha.3837s0008, Araha.38479s0004, Araha.38479s0010, Araha.3868s0012, Araha.38915s0003, Araha.39079s0001, Araha.39199s0005, Araha.39200s0004, Araha.39200s0005, Araha.39200s0006, Araha.3974s0003, Araha.3974s0023, Araha.3974s0024, Araha.4014s0004, Araha.4020s0003, Araha.40216s0005, Araha.4027s0004, Araha.4051s0004, Araha.41344s0001,
Araha.4174s0005, Araha.42039s0001, Araha.42200s0001, Araha.42375s0001, Araha.4249s0003, Araha.42552s0002, Araha.4280s0007, Araha.4285s0007, Araha.4300s0009, Araha.43567s0003, Araha.4359s0001, Araha.43717s0001, Araha.4414s0013, Araha.4414s0025, Araha.4416s0001, Araha.4425s0010, Araha.4425s0023, Araha.4446s0001, Araha.44660s0002, Araha.4531s0028, Araha.4532s0005, Araha.45347s0001, Araha.4536s0001, Araha.4538s0009, Araha.4538s0016,
Araha.4629s0007, Araha.4629s0009, Araha.46353s0002, Araha.4647s0011, Araha.4657s0005, Araha.46820s0001, Araha.4685s0004, Araha.4704s0002, Araha.4729s0004, Araha.4744s0009, Araha.4765s0001, Araha.4765s0017, Araha.47938s0002, Araha.4885s0009, Araha.49142s0001, Araha.4940s0011, Araha.4940s0014, Araha.4956s0004, Araha.4968s0007, Araha.49879s0017, Araha.5006s0016, Araha.5052s0002, Araha.5052s0016, Araha.5052s0039, Araha.50853s0001,
Araha.51911s0001, Araha.5235s0003, Araha.52718s0002, Araha.52989s0003, Araha.5353s0004, Araha.5354s0003, Araha.53811s0001, Araha.54296s0001, Araha.5436s0002, Araha.54920s0001, Araha.5498s0021, Araha.5506s0002, Araha.5506s0003, Araha.5534s0013, Araha.5540s0009, Araha.55828s0001, Araha.5605s0002, Araha.56811s0001, Araha.57029s0003, Araha.57084s0001, Araha.57288s0003, Araha.5748s0005, Araha.5839s0002, Araha.5857s0001, Araha.5865s0005,
Araha.5882s0001, Araha.58860s0001, Araha.59191s0002, Araha.5929s0002, Araha.5942s0007, Araha.6032s0004, Araha.60507s0004, Araha.60507s0005, Araha.6074s0005, Araha.6098s0002, Araha.61250s0002, Araha.61646s0001, Araha.6174s0024, Araha.6174s0030, Araha.62136s0001, Araha.6226s0004, Araha.6236s0010, Araha.6282s0002, Araha.6308s0002, Araha.6332s0006, Araha.6334s0004, Araha.6343s0006, Araha.6366s0010, Araha.63942s0002, Araha.6396s0007,
Araha.6418s0006, Araha.6424s0007, Araha.64326s0001, Araha.6604s0011, Araha.6605s0005, Araha.66082s0001, Araha.6616s0005, Araha.66892s0001, Araha.67016s0001, Araha.6729s0007, Araha.67509s0001, Araha.6790s0001, Araha.6929s0006, Araha.6970s0008, Araha.6997s0006, Araha.6997s0007, Araha.7024s0006, Araha.7024s0010, Araha.7025s0004, Araha.7025s0006, Araha.7068s0002, Araha.7100s0001, Araha.7109s0014, Araha.71447s0001, Araha.7152s0002,
Araha.7166s0001, Araha.7188s0006, Araha.71984s0002, Araha.7254s0013, Araha.7299s0002, Araha.7299s0003, Araha.7402s0004, Araha.7445s0001, Araha.7451s0004, Araha.7505s0006, Araha.7517s0011, Araha.7562s0013, Araha.7578s0006, Araha.7627s0001, Araha.7640s0005, Araha.7640s0006, Araha.7659s0002, Araha.7767s0012, Araha.7784s0004, Araha.7802s0011, Araha.7837s0020, Araha.7928s0004, Araha.7942s0006, Araha.7955s0015, Araha.7995s0002,
Araha.8038s0002, Araha.8063s0001, Araha.8092s0018, Araha.8162s0004, Araha.8200s0006, Araha.8269s0002, Araha.8306s0004, Araha.8312s0003, Araha.8312s0004, Araha.8356s0005, Araha.8378s0008, Araha.8413s0005, Araha.8490s0010, Araha.8490s0011, Araha.8490s0014, Araha.8490s0018, Araha.8674s0005, Araha.8678s0004, Araha.8689s0010, Araha.8689s0011, Araha.8703s0001, Araha.8729s0001, Araha.8952s0003, Araha.8974s0012, Araha.9032s0004,
Araha.9110s0002, Araha.9118s0008, Araha.9216s0002, Araha.9284s0001, Araha.9293s0011, Araha.9455s0003, Araha.9505s0005, Araha.9513s0001, Araha.9535s0002, Araha.9536s0004, Araha.9637s0004, Araha.9678s0001, Araha.9710s0001, Araha.9743s0004, Araha.9772s0001, Araha.9809s0001, Araha.9877s0003, Araha.9941s0001
